Organism: Oryza sativa Kitaake
Source: MapMan bin assignment (PLAZA 5.0)

Genes assigned to this bin (2):
- OsKitaake02g324400
- OsKitaake03g313000

MapMan bin: Nutrient uptake > nitrogen assimilation > ammonium assimilation > glutamine synthetase activities > cytosolic glutamine synthetase (GLN1)
Identifier: 25.1.4.1.1
Parent bin: Nutrient uptake > nitrogen assimilation > ammonium assimilation > glutamine synthetase activities
